Organism: Brassica rapa
Source: PlantRegMap
Method: promoter motif matches that lie in conserved elements or pass the FunTFBS conservation filter

Targets with a functional binding site (FunTFBS) (13):
LOC103830477, LOC103835341, LOC103838127, LOC103838427, LOC103841447, LOC103844308, LOC103845552, LOC103852171, LOC103854282, LOC103859695, LOC103864051, LOC103866828, LOC103868565

Targets with a motif in a conserved element (45):
LOC103827834, LOC103827944, LOC103828187, LOC103828237, LOC103829541, LOC103830454, LOC103832101, LOC103834979, LOC103839000, LOC103839590, LOC103840481, LOC103841786, LOC103842159, LOC103843444, LOC103844285, LOC103845010, LOC103845559, LOC103846318, LOC103847290, LOC103850092, LOC103850431, LOC103851430, LOC103852490, LOC103853223, LOC103854715,
LOC103855210, LOC103855433, LOC103857181, LOC103859489, LOC103862190, LOC103863167, LOC103864722, LOC103864743, LOC103865847, LOC103866663, LOC103867005, LOC103867012, LOC103867099, LOC103867228, LOC103869580, LOC103869820, LOC103871393, LOC103871630, LOC103872898, LOC103874357

Regulon: LOC103836906 targets
Product: homeobox-leucine zipper protein ANTHOCYANINLESS 2
